Biotin metabolism - Tunturiibacter psychrotolerans
KEGG pathway tpsc00780
Organism: Tunturiibacter psychrotolerans (Prokaryotes > Bacteria > Acidobacteriota > Tunturiibacter)
Projected from a reference pathway through KEGG orthologs, so not all of it need apply to this organism.
Only part of this genome's gene assignments is listed here.
Class: Metabolism > Metabolism of cofactors and vitamins

## Pimeloyl-ACP biosynthesis, BioC-BioH pathway, malonyl-ACP => pimeloyl-ACP (module M00572, partly present)
(1) Malonyl-[acyl-carrier protein] => Malonyl-[acp] methyl ester. Reaction R09543.
(2) Malonyl-[acp] methyl ester => 3-Ketoglutaryl-[acp] methyl ester. Malonyl-[acp] methyl ester + Malonyl-[acyl-carrier protein] <=> 3-Ketoglutaryl-[acp] methyl ester + CO2 + Acyl-carrier protein (R10115, EC 2.3.1.179). Catalysed by 3-oxoacyl-[acyl-carrier-protein] synthase II: fabF (RBB77_02005), fabF (RBB77_20795).
(3) 3-Ketoglutaryl-[acp] methyl ester => 3-Hydroxyglutaryl-[acp] methyl ester. 3-Ketoglutaryl-[acp] methyl ester + NADPH + H+ <=> 3-Hydroxyglutaryl-[acp] methyl ester + NADP+ (R10116, EC 1.1.1.100). Catalysed by 3-oxoacyl-[acyl-carrier protein] reductase: RBB77_02765.
(4) 3-Hydroxyglutaryl-[acp] methyl ester => Enoylglutaryl-[acp] methyl ester. 3-Hydroxyglutaryl-[acp] methyl ester <=> Enoylglutaryl-[acp] methyl ester + H2O (R10117, EC 4.2.1.59). Catalysed by 3-hydroxyacyl-[acyl-carrier-protein] dehydratase: fabZ (RBB77_00870).
(5) Enoylglutaryl-[acp] methyl ester => Glutaryl-[acp] methyl ester. Reaction R10118.
(6) Glutaryl-[acp] methyl ester => 3-Ketopimeloyl-[acp] methyl ester. Glutaryl-[acp] methyl ester + Malonyl-[acyl-carrier protein] <=> 3-Ketopimeloyl-[acp] methyl ester + CO2 + Acyl-carrier protein (R10119, EC 2.3.1.179). Catalysed by 3-oxoacyl-[acyl-carrier-protein] synthase II: fabF.
(7) 3-Ketopimeloyl-[acp] methyl ester => 3-Hydroxypimeloyl-[acp] methyl ester. 3-Ketopimeloyl-[acp] methyl ester + NADPH + H+ <=> 3-Hydroxypimeloyl-[acp] methyl ester + NADP+ (R10120, EC 1.1.1.100). Catalysed by 3-oxoacyl-[acyl-carrier protein] reductase: RBB77_02765.
(8) 3-Hydroxypimeloyl-[acp] methyl ester => Enoylpimeloyl-[acp] methyl ester. 3-Hydroxypimeloyl-[acp] methyl ester <=> Enoylpimeloyl-[acp] methyl ester + H2O (R10121, EC 4.2.1.59). Catalysed by 3-hydroxyacyl-[acyl-carrier-protein] dehydratase: fabZ.
(9) Enoylpimeloyl-[acp] methyl ester => Pimeloyl-[acyl-carrier protein] methyl ester. Reaction R10122.
(10) Pimeloyl-[acyl-carrier protein] methyl ester => Pimeloyl-[acyl-carrier protein]. Reaction R09725.
